L-threonine biosynthesis in Gillisella taibaishanensis

Class: Amino-acid biosynthesis. Proteins placed by automatic annotation (unreviewed entries).

Sub-pathway: L-threonine from L-aspartate
Step 1 of 5: aspartate kinase (EC 2.7.2.4). Genes: BJF91_00105 (A0A1Q9A1S0)
  L-aspartate + ATP = 4-phospho-L-aspartate + ADP [RHEA:23776]
Step 2 of 5: aspartate-semialdehyde dehydrogenase (EC 1.2.1.11). Genes: asd (BJF91_01660, A0A1Q9A2J3)
  L-aspartate 4-semialdehyde + phosphate + NADP(+) = 4-phospho-L-aspartate + NADPH + H(+) [RHEA:24284]
Step 4 of 5: homoserine kinase (EC 2.7.1.39). Genes: thrB (BJF91_23345, A0A1Q9AAJ1)
  L-homoserine + ATP = O-phospho-L-homoserine + ADP + H(+) [RHEA:13985]
Step 5 of 5: threonine synthase (EC 4.2.3.1). Genes: BJF91_23415 (A0A1Q9AAR9)
  O-phospho-L-homoserine + H2O = L-threonine + phosphate [RHEA:10840]

Not placed at a step:
Other members. Genes: BJF91_17375 (A0A1Q9A348)
